Wybutosine-tRNA(Phe) biosynthesis in Ophiocordyceps camponoti-rufipedis

Class: tRNA modification. Proteins placed by automatic annotation (unreviewed entries).

Member: tRNA 4-demethylwyosine synthase (AdoMet-dependent) (EC 4.1.3.44). Genes: CDD80_4034 (A0A2C5Z193)
  N(1)-methylguanosine(37) in tRNA(Phe) + pyruvate + S-adenosyl-L-methionine = 4-demethylwyosine(37) in tRNA(Phe) + 5'-deoxyadenosine + L-methionine + CO2 + H2O [RHEA:36347]
Member: tRNA(Phe) (4-demethylwyosine(37)-C(7)) aminocarboxypropyltransferase (EC 2.5.1.114). Genes: CDD80_5594 (A0A2C5YM15)
  4-demethylwyosine(37) in tRNA(Phe) + S-adenosyl-L-methionine = 4-demethyl-7-[(3S)-3-amino-3-carboxypropyl]wyosine(37) in tRNA(Phe) + S-methyl-5'-thioadenosine + H(+) [RHEA:36355]
